L-lysine biosynthesis via DAP pathway in Trematosphaeria pertusa

Class: Amino-acid biosynthesis. Proteins placed by automatic annotation (unreviewed entries).

Sub-pathway: (S)-tetrahydrodipicolinate from L-aspartate
Step 2 of 4: aspartate-semialdehyde dehydrogenase (EC 1.2.1.11). Genes: BU26DRAFT_512400 (A0A6A6HRV4)
  L-aspartate 4-semialdehyde + phosphate + NADP(+) = 4-phospho-L-aspartate + NADPH + H(+) [RHEA:24284]
